Inositol phosphate metabolism in Blautia faecis ERR2221099
Subsystem of AGORA2 Blautia faecis ERR2221099, a genome-scale metabolic model of Blautia faecis ERR2221099, version 2.01. It holds 3 reactions and 1 gene.

1. Myo-Inositol 1-Phosphatase, EC 3.1.3.25
   H2O + 1D-myo-inositol 1-phosphate(2-) → myo-inositol + phosphate  (cytosol)
   Genes: ERR2221099.contigs.RAST.CDS.2866

2. Myo-Inositol 3-Phosphatase, EC 3.1.3.25
   H2O + 1D-myo-inositol 3-phosphate(2-) → myo-inositol + phosphate  (cytosol)
   Genes: ERR2221099.contigs.RAST.CDS.2866

3. Myo-Inositol 4-Phosphatase, EC 3.1.3.25
   H2O + 1D-myo-inositol 4-phosphate(2-) → myo-inositol + phosphate  (cytosol)
   Genes: ERR2221099.contigs.RAST.CDS.2866